Proteasomal Pup-dependent pathway in Bifidobacterium pseudolongum PV8-2

Class: Protein degradation. Proteins placed by automatic annotation (unreviewed entries).

Other members. Genes: AH67_03535 (A0A0A7I7U1)
